Glutamate metabolism in Lachnospiraceae nov ERR1204061
Subsystem of AGORA2 Lachnospiraceae nov ERR1204061, a genome-scale metabolic model of Lachnospiraceae nov ERR1204061, version 2.01. It holds 6 reactions and 10 genes.
Reactions are grouped by the subsystem they have in other AGORA2 strains.

- 2-Oxoglutarate + D-alanine <-> D-Glutamate + Pyruvate in the cytoplasm. D-alanine transaminase (EC 2.6.1.21), encoded by ERR1204061.contigs.RAST.CDS.1573.
- D-Glutamate <-> L-glutamate in the cytoplasm. glutamate racemase (EC 5.1.1.3), encoded by ERR1204061.contigs.RAST.CDS.180.
- ATP + L-glutamate + Ammonium -> ADP + L-glutamine + H+ + phosphate in the cytoplasm. Glutamine Synthetase (EC 6.3.1.2), encoded by ERR1204061.contigs.RAST.CDS.2466 or ERR1204061.contigs.RAST.CDS.2420 or ERR1204061.contigs.RAST.CDS.1094.
- L-glutamine + H2O -> L-glutamate + Ammonium in the cytoplasm. glutaminase (EC 1.4.1.13, 1.4.7.1, 3.5.1.2, 3.5.1.38, 4.3.3.6, 6.3.4.2, 6.3.5.2, 6.3.5.4, 6.3.5.5), encoded by ERR1204061.contigs.RAST.CDS.1602.
- L-glutamate + H2O + NADP+ <-> 2-Oxoglutarate + H+ + NADPH + Ammonium in the cytoplasm. glutamate dehydrogenase (NADP) (EC 1.4.1.4), encoded by ERR1204061.contigs.RAST.CDS.299.
- 2 L-glutamate + NADP+ <-> 2-Oxoglutarate + L-glutamine + H+ + NADPH in the cytoplasm. L-Glutamate:NADP+ oxidoreductase (transaminating) (EC 1.4.1.13), encoded by ERR1204061.contigs.RAST.CDS.1749 and (ERR1204061.contigs.RAST.CDS.1748 or ERR1204061.contigs.RAST.CDS.2991).

Genes: ERR1204061.contigs.RAST.CDS.1573, ERR1204061.contigs.RAST.CDS.2466, ERR1204061.contigs.RAST.CDS.2420, ERR1204061.contigs.RAST.CDS.1094, ERR1204061.contigs.RAST.CDS.299, ERR1204061.contigs.RAST.CDS.1602, ERR1204061.contigs.RAST.CDS.1749, ERR1204061.contigs.RAST.CDS.1748, ERR1204061.contigs.RAST.CDS.2991, ERR1204061.contigs.RAST.CDS.180